A KEGG organism pathway
Organism: Desulfococcus multivorans (Prokaryotes > Bacteria > Thermodesulfobacteriota > Desulfococcus)
Projected from a reference pathway through KEGG orthologs, so not all of it need apply to this organism.

[Reactions]
* L-Cysteate => Taurine. L-Cysteate <=> Taurine + CO2 (R01682, EC 4.1.1.15). Catalysed by glutamate decarboxylase: Dmul_12430.
* L-Glutamate => 2-Oxoglutarate. L-Glutamate + NAD+ + H2O <=> 2-Oxoglutarate + Ammonia + NADH + H+ (R00243, EC 1.4.1.2). Catalysed by glutamate dehydrogenase: gdhA1 (Dmul_07240).
* Taurine => 5-L-Glutamyl-taurine. (5-L-Glutamyl)-peptide + Taurine <=> Peptide + 5-L-Glutamyl-taurine (R01687, EC 2.3.2.2). Catalysed by gamma-glutamyltranspeptidase / glutathione hydrolase: ggt (Dmul_31690).
* L-Alanine <=> Pyruvate. L-Alanine + NAD+ + H2O <=> Pyruvate + Ammonia + NADH + H+ (R00396, EC 1.4.1.1). Catalysed by alanine dehydrogenase: ald (Dmul_08340).
* 3-Sulfino-L-alanine => Hypotaurine. 3-Sulfino-L-alanine <=> Hypotaurine + CO2 (R02466, EC 4.1.1.15). Catalysed by glutamate decarboxylase: Dmul_12430.

Name of this pathway: Taurine and hypotaurine metabolism - Desulfococcus multivorans
KEGG pathway dml00430
Class: Metabolism > Metabolism of other amino acids
